# Folate biosynthesis - Kocuria rosea
KEGG pathway krs00790
Organism: Kocuria rosea (Prokaryotes > Bacteria > Actinomycetota > Kocuria)
Derived from the reference map by orthology, which does not show that the pathway is active here.
Class: Metabolism > Metabolism of cofactors and vitamins

Tetrahydrofolate biosynthesis, GTP => THF (module M00126, partly present)
Step 1: GTP => Formamidopyrimidine nucleoside triphosphate. GTP + H2O <=> Formamidopyrimidine nucleoside triphosphate (R00428, EC 3.5.4.16). Catalysed by GTP cyclohydrolase IA: folE (EQG70_14350).
Step 2: Formamidopyrimidine nucleoside triphosphate => 2,5-Diaminopyrimidine nucleoside triphosphate. Formamidopyrimidine nucleoside triphosphate + H2O <=> 2,5-Diaminopyrimidine nucleoside triphosphate + Formate (R05046, EC 3.5.4.16). Catalysed by GTP cyclohydrolase IA: folE.
Step 3: 2,5-Diaminopyrimidine nucleoside triphosphate <=> 2,5-Diamino-6-(5'-triphosphoryl-3',4'-trihydroxy-2'-oxopentyl)-amino-4-oxopyrimidine (R05048, EC 3.5.4.16). Catalysed by GTP cyclohydrolase IA: folE.
Step 4: 2,5-Diamino-6-(5'-triphosphoryl-3',4'-trihydroxy-2'-oxopentyl)-amino-4-oxopyrimidine => 7,8-Dihydroneopterin 3'-triphosphate. 7,8-Dihydroneopterin 3'-triphosphate + H2O <=> 2,5-Diamino-6-(5'-triphosphoryl-3',4'-trihydroxy-2'-oxopentyl)-amino-4-oxopyrimidine (R04639, EC 3.5.4.16). Catalysed by GTP cyclohydrolase IA: folE.
Step 5: 7,8-Dihydroneopterin 3'-triphosphate => Dihydroneopterin phosphate. Reaction R04638. No gene is listed for this step.
Step 6: Dihydroneopterin phosphate => 7,8-Dihydroneopterin. Reaction R04621. No gene is listed for this step.
Step 7: 7,8-Dihydroneopterin => 6-(Hydroxymethyl)-7,8-dihydropterin. 7,8-Dihydroneopterin <=> Glycolaldehyde + 6-(Hydroxymethyl)-7,8-dihydropterin (R03504, EC 4.1.2.25). Catalysed by 7,8-dihydroneopterin aldolase/epimerase/oxygenase: folB (EQG70_14340).
Step 8: 6-(Hydroxymethyl)-7,8-dihydropterin => 6-Hydroxymethyl-7,8-dihydropterin diphosphate. ATP + 6-(Hydroxymethyl)-7,8-dihydropterin <=> AMP + 6-Hydroxymethyl-7,8-dihydropterin diphosphate (R03503, EC 2.7.6.3). Catalysed by 2-amino-4-hydroxy-6-hydroxymethyldihydropteridine diphosphokinase: folK (EQG70_14335).
Step 9: From the product of step 7: 6-(Hydroxymethyl)-7,8-dihydropterin => Dihydropteroate. 6-(Hydroxymethyl)-7,8-dihydropterin + 4-Aminobenzoate <=> Dihydropteroate + H2O (R03066, EC 2.5.1.15). Catalysed by dihydropteroate synthase: folP (EQG70_14345).
Step 10: From the product of step 8: 6-Hydroxymethyl-7,8-dihydropterin diphosphate => Dihydropteroate. 6-Hydroxymethyl-7,8-dihydropterin diphosphate + 4-Aminobenzoate <=> Diphosphate + Dihydropteroate (R03067, EC 2.5.1.15). Catalysed by dihydropteroate synthase: folP.
Step 11: Dihydropteroate => Dihydrofolate. ATP + Dihydropteroate + L-Glutamate <=> ADP + Orthophosphate + Dihydrofolate (R02237, EC 6.3.2.12, 6.3.2.17). Catalysed by dihydrofolate synthase / folylpolyglutamate synthase: EQG70_07985.
Step 12: Dihydrofolate <=> Tetrahydrofolate. Tetrahydrofolate + NAD+ <=> Dihydrofolate + NADH + H+ (R00936, EC 1.5.1.3). Catalysed by dihydrofolate reductase: EQG70_05605. Alternatively: Tetrahydrofolate + NADP+ <=> Dihydrofolate + NADPH + H+ (R00939, EC 1.5.1.3). Catalysed by dihydrofolate reductase: EQG70_05605.

Molybdenum cofactor biosynthesis, GTP => molybdenum cofactor (module M00880, partly present)
Step 1: GTP => (8S)-3',8-Cyclo-7,8-dihydroguanosine 5'-triphosphate. GTP + S-Adenosyl-L-methionine + Reduced acceptor <=> (8S)-3',8-Cyclo-7,8-dihydroguanosine 5'-triphosphate + 5'-Deoxyadenosine + L-Methionine + Acceptor (R09394, EC 4.1.99.22). Catalysed by GTP 3',8-cyclase: moaA (EQG70_15755), moaA (EQG70_14850), moaA (EQG70_02005).
Step 2: (8S)-3',8-Cyclo-7,8-dihydroguanosine 5'-triphosphate => Precursor Z. (8S)-3',8-Cyclo-7,8-dihydroguanosine 5'-triphosphate + H2O <=> Precursor Z + Diphosphate (R11372, EC 4.6.1.17). Catalysed by cyclic pyranopterin monophosphate synthase: moaC (EQG70_14790).
Step 3: Precursor Z => Molybdopterin. Precursor Z + 2 Thiocarboxy-[sulfur-carrier protein] <=> Molybdopterin + 2 Sulfur-carrier protein (R09395, EC 2.8.1.12). Catalysed by molybdopterin synthase catalytic subunit: EQG70_14780.
Step 4: Molybdopterin => Adenylated molybdopterin. Reaction R09726. No gene is listed for this step.
Step 5: Adenylated molybdopterin => Molybdoenzyme molybdenum cofactor. Adenylated molybdopterin + Molybdate <=> Molybdoenzyme molybdenum cofactor + AMP + H2O (R09735, EC 2.10.1.1). Catalysed by molybdopterin molybdotransferase: EQG70_14840, EQG70_14870.

Further reactions
* GTP => 2,5-Diamino-6-(5-phospho-D-ribosylamino)pyrimidin-4(3H)-one. GTP + 4 H2O <=> Formate + 2,5-Diamino-6-(5-phospho-D-ribosylamino)pyrimidin-4(3H)-one + 2 Orthophosphate (R00425, EC 3.5.4.25). Catalysed by GTP cyclohydrolase II: EQG70_10840.
* 7,8-Dihydroneopterin 3'-triphosphate => 6-Carboxy-5,6,7,8-tetrahydropterin. 7,8-Dihydroneopterin 3'-triphosphate + H2O <=> 6-Carboxy-5,6,7,8-tetrahydropterin + Acetaldehyde + Triphosphate (R09959, EC 4.1.2.50). Catalysed by 6-pyruvoyltetrahydropterin/6-carboxytetrahydropterin synthase: EQG70_15780.
* 7,8-Dihydroneopterin 3'-triphosphate => 6-Pyruvoyltetrahydropterin. 7,8-Dihydroneopterin 3'-triphosphate <=> 6-Pyruvoyltetrahydropterin + Triphosphate (R04286, EC 4.2.3.12). Catalysed by 6-pyruvoyltetrahydropterin/6-carboxytetrahydropterin synthase: EQG70_15780.
* 7,8-Dihydroneopterin => 7,8-Dihydroxanthopterin. 7,8-Dihydroneopterin + Oxygen <=> 7,8-Dihydroxanthopterin + Formate + Glycolaldehyde (R11037, EC 1.13.11.81). Catalysed by 7,8-dihydroneopterin aldolase/epimerase/oxygenase: folB.
* 7,8-Dihydroneopterin <=> 7,8-Dihydromonapterin (R11073, EC 5.1.99.8). Catalysed by 7,8-dihydroneopterin aldolase/epimerase/oxygenase: folB.
* Dihydrofolate <=> Folate. Dihydrofolate + NAD+ <=> Folate + NADH + H+ (R02235, EC 1.5.1.3). Catalysed by dihydrofolate reductase: EQG70_05605.
* Folate => Tetrahydrofolate. Tetrahydrofolate + 2 NAD+ <=> Folate + 2 NADH + 2 H+ (R00937, EC 1.5.1.3). Catalysed by dihydrofolate reductase: EQG70_05605.
* Tetrahydrofolate <=> THF-L-glutamate. ATP + Tetrahydrofolate + L-Glutamate <=> ADP + Orthophosphate + THF-L-glutamate (R00942, EC 6.3.2.17). Catalysed by dihydrofolate synthase / folylpolyglutamate synthase: EQG70_07985.
* Folate => Tetrahydrofolate. Tetrahydrofolate + 2 NADP+ <=> Folate + 2 NADPH + 2 H+ (R00940, EC 1.5.1.3). Catalysed by dihydrofolate reductase: EQG70_05605.
* Dihydrofolate <=> Folate. Dihydrofolate + NADP+ <=> Folate + NADPH + H+ (R02236, EC 1.5.1.3). Catalysed by dihydrofolate reductase: EQG70_05605.
* 7,8-Dihydrobiopterin => Tetrahydrobiopterin. Tetrahydrobiopterin + NADP+ <=> 7,8-Dihydrobiopterin + NADPH + H+ (R11765, EC 1.5.1.3). Catalysed by dihydrofolate reductase: EQG70_05605.
* Chorismate => 4-Amino-4-deoxychorismate. Chorismate + L-Glutamine <=> 4-Amino-4-deoxychorismate + L-Glutamate (R01716, EC 2.6.1.85). Catalysed by para-aminobenzoate synthetase component II: EQG70_15095; para-aminobenzoate synthetase / 4-amino-4-deoxychorismate lyase: EQG70_16150.
* 4-Amino-4-deoxychorismate => 4-Aminobenzoate. 4-Amino-4-deoxychorismate <=> 4-Aminobenzoate + Pyruvate (R05553, EC 4.1.3.38). Catalysed by 4-amino-4-deoxychorismate lyase: EQG70_04575; para-aminobenzoate synthetase / 4-amino-4-deoxychorismate lyase: EQG70_16150.
* THF-polyglutamate <=> THF-polyglutamate. ATP + THF-polyglutamate(n) + L-Glutamate <=> ADP + Orthophosphate + THF-polyglutamate(n+1) (R04241, EC 6.3.2.17). Catalysed by dihydrofolate synthase / folylpolyglutamate synthase: EQG70_07985.
